Organism: Micromonospora yangpuensis. Proteins placed by automatic annotation (unreviewed entries).

Sub-pathway: L-homoserine from L-aspartate
Step 1 of 3: aspartate kinase (EC 2.7.2.4). Genes: GA0070617_5691 (A0A1C6VG81)
  L-aspartate + ATP = 4-phospho-L-aspartate + ADP [RHEA:23776]
Step 2 of 3: aspartate-semialdehyde dehydrogenase (EC 1.2.1.11). Genes: asd (GA0070617_4757, A0A1C6V647), asd (GA0070617_5690, A0A1C6VFS7)
  L-aspartate 4-semialdehyde + phosphate + NADP(+) = 4-phospho-L-aspartate + NADPH + H(+) [RHEA:24284]
Step 3 of 3: homoserine dehydrogenase (EC 1.1.1.3). Genes: GA0070617_4860 (A0A1C6V7C1), GA0070617_5822 (A0A1C6VH62)
  L-homoserine + NAD(+) = L-aspartate 4-semialdehyde + NADH + H(+) [RHEA:15757]
  L-homoserine + NADP(+) = L-aspartate 4-semialdehyde + NADPH + H(+) [RHEA:15761]

Sub-pathway: L-methionine from L-homocysteine (MetE route)
Step 1 of 1: 5-methyltetrahydropteroyltriglutamate--homocysteine S-methyltransferase (EC 2.1.1.14). Genes: metE (GA0070617_2839, A0A1C6UM05)
  5-methyltetrahydropteroyltri-L-glutamate + L-homocysteine = tetrahydropteroyltri-L-glutamate + L-methionine [RHEA:21196]

Sub-pathway: L-methionine from L-homocysteine (MetH route)
Step 1 of 1: methionine synthase (EC 2.1.1.13). Genes: GA0070617_3386 (A0A1C6UT15)
  (6S)-5-methyl-5,6,7,8-tetrahydrofolate + L-homocysteine = (6S)-5,6,7,8-tetrahydrofolate + L-methionine [RHEA:11172]

Pathway: L-methionine biosynthesis via de novo pathway (amino-acid biosynthesis) in Micromonospora yangpuensis.
